Proline degradation in Hafnia alvei FB1

Genome GCF_000597785.2 (Gammaproteobacteria); 2 of 2 orthologous groups present.

- AdhE, Succinate-semialdehyde dehydrogenase (COG1012; EC 1.2.1.16): AT03_RS02870 (WP_025798643.1, 472 aa), AT03_RS05225 (WP_025800397.1, 485 aa), AT03_RS05250 (WP_025800402.1, 475 aa), AT03_RS06040 (WP_025800556.1, 690 aa), AT03_RS06170 (WP_025800581.1, 455 aa), AT03_RS07535 (WP_025800823.1, 498 aa), AT03_RS09365 (WP_025801772.1, 475 aa), AT03_RS10140 (WP_025801183.1, 889 aa), AT03_RS16920 (WP_025800089.1, 488 aa), AT03_RS16935 (WP_025800094.1, 492 aa), AT03_RS18550 (WP_025801402.1, 482 aa), AT03_RS19060 (WP_165490637.1, 486 aa), AT03_RS19255 (WP_025798268.1, 499 aa), AT03_RS19640 (WP_025798417.1, 511 aa)
  (1) succinate semialdehyde + NADP(+) + H2O = succinate + NADPH + 2 H(+). (2) succinate semialdehyde + NAD(+) + H2O = succinate + NADH + 2 H(+)
- PutA, Proline dehydrogenase (COG0506; EC 1.5.5.2): AT03_RS13080 (WP_025797233.1, 1324 aa)
  L-proline + a quinone = (S)-1-pyrroline-5-carboxylate + a quinol + H(+)
